Target: Chchd2l3
Organism: Rattus norvegicus (translated from human by orthology)
Identifier: Q5BJB3

Regulation collected from pathway and interaction resources:
1. Abl1 acts on Chchd2l3 [PhosphoSite; PMID 27913209, 29540477, 33257573]
2. Binding partners, no direction known: Chchd10 [HINT, IntAct; PMID 27499296, 30084972, 30496485, 30530185]; Poldip2 [HINT, HuRI, IntAct; PMID 27499296, 33961781, 32296183]